A KEGG organism pathway
Organism: Paraburkholderia xenovorans LB400 (Prokaryotes > Bacteria > Betaproteobacteria > Paraburkholderia)
Projected from a reference pathway through KEGG orthologs, so not all of it need apply to this organism.

Reaction sequence 1
Step 1: Pimeloyl-[acyl-carrier protein] => 8-Amino-7-oxononanoate. Pimeloyl-[acyl-carrier protein] + L-Alanine <=> 8-Amino-7-oxononanoate + Acyl-carrier protein + CO2 (R10124, EC 2.3.1.47). Catalysed by 8-amino-7-oxononanoate synthase: bioF (DR64_1940).
Step 2: New starting compound: Pimeloyl-CoA => 8-Amino-7-oxononanoate. Pimeloyl-CoA + L-Alanine <=> 8-Amino-7-oxononanoate + CoA + CO2 (R03210, EC 2.3.1.47). Catalysed by 8-amino-7-oxononanoate synthase: bioF.
Step 3: 8-Amino-7-oxononanoate => 7,8-Diaminononanoate. S-Adenosyl-L-methionine + 8-Amino-7-oxononanoate <=> S-Adenosyl-4-methylthio-2-oxobutanoate + 7,8-Diaminononanoate (R03231, EC 2.6.1.62). Catalysed by adenosylmethionine---8-amino-7-oxononanoate aminotransferase: bioA (DR64_1939).
Step 4: 7,8-Diaminononanoate => Dethiobiotin. ATP + 7,8-Diaminononanoate + CO2 <=> ADP + Orthophosphate + Dethiobiotin (R03182, EC 6.3.3.3). Catalysed by dethiobiotin synthetase: bioD (DR64_1941).
Step 5: Dethiobiotin => Biotin. Dethiobiotin + Sulfur donor + 2 S-Adenosyl-L-methionine + 2 e- + 2 H+ <=> Biotin + 2 L-Methionine + 2 5'-Deoxyadenosine (R01078, EC 2.8.1.6). Catalysed by biotin synthase: bioB (DR64_1942).

Reaction sequence 2 (genes listed for only part of it)
Step 1: Malonyl-[acyl-carrier protein] => Malonyl-[acp] methyl ester. S-Adenosyl-L-methionine + Malonyl-[acyl-carrier protein] <=> S-Adenosyl-L-homocysteine + Malonyl-[acp] methyl ester (R09543, EC 2.1.1.197). Catalysed by malonyl-CoA O-methyltransferase: DR64_1851.
Step 2: Malonyl-[acp] methyl ester => 3-Ketoglutaryl-[acp] methyl ester. Malonyl-[acp] methyl ester + Malonyl-[acyl-carrier protein] <=> 3-Ketoglutaryl-[acp] methyl ester + CO2 + Acyl-carrier protein (R10115, EC 2.3.1.179, 2.3.1.41). Catalysed by 3-oxoacyl-[acyl-carrier-protein] synthase I: DR64_3103, DR64_3099; 3-oxoacyl-[acyl-carrier-protein] synthase II: fabF (DR64_3239), DR64_3102.
Step 3: 3-Ketoglutaryl-[acp] methyl ester => 3-Hydroxyglutaryl-[acp] methyl ester. 3-Ketoglutaryl-[acp] methyl ester + NADPH + H+ <=> 3-Hydroxyglutaryl-[acp] methyl ester + NADP+ (R10116, EC 1.1.1.100). Catalysed by 3-oxoacyl-[acyl-carrier protein] reductase: fabG (DR64_3237), DR64_1774, DR64_5606, DR64_4254, DR64_4269, DR64_4486, DR64_3101, DR64_1102, DR64_1229, DR64_376, DR64_959, DR64_4998, DR64_5028, DR64_5061, DR64_458, DR64_689, DR64_7830, DR64_7857, DR64_1307, DR64_7550, DR64_7855.
Step 4: 3-Hydroxyglutaryl-[acp] methyl ester => Enoylglutaryl-[acp] methyl ester. 3-Hydroxyglutaryl-[acp] methyl ester <=> Enoylglutaryl-[acp] methyl ester + H2O (R10117, EC 4.2.1.59). Catalysed by 3-hydroxyacyl-[acyl-carrier-protein] dehydratase: fabZ (DR64_3858), fabZ (DR64_5678).
Step 5: Enoylglutaryl-[acp] methyl ester => Glutaryl-[acp] methyl ester. Enoylglutaryl-[acp] methyl ester + NADPH + H+ <=> Glutaryl-[acp] methyl ester + NADP+ (R10118, EC 1.3.1.10). Catalysed by enoyl-[acyl-carrier protein] reductase I: DR64_3795, DR64_5695, DR64_8374.
Step 6: Glutaryl-[acp] methyl ester => 3-Ketopimeloyl-[acp] methyl ester. Glutaryl-[acp] methyl ester + Malonyl-[acyl-carrier protein] <=> 3-Ketopimeloyl-[acp] methyl ester + CO2 + Acyl-carrier protein (R10119, EC 2.3.1.179, 2.3.1.41). Catalysed by 3-oxoacyl-[acyl-carrier-protein] synthase I: DR64_3103, DR64_3099; 3-oxoacyl-[acyl-carrier-protein] synthase II: fabF, DR64_3102.
Step 7: 3-Ketopimeloyl-[acp] methyl ester => 3-Hydroxypimeloyl-[acp] methyl ester. 3-Ketopimeloyl-[acp] methyl ester + NADPH + H+ <=> 3-Hydroxypimeloyl-[acp] methyl ester + NADP+ (R10120, EC 1.1.1.100). Catalysed by 3-oxoacyl-[acyl-carrier protein] reductase: fabG, DR64_1774, DR64_5606, DR64_4254, DR64_4269, DR64_4486, DR64_3101, DR64_1102, DR64_1229, DR64_376, DR64_959, DR64_4998, DR64_5028, DR64_5061, DR64_458, DR64_689, DR64_7830, DR64_7857, DR64_1307, DR64_7550, DR64_7855.
Step 8: 3-Hydroxypimeloyl-[acp] methyl ester => Enoylpimeloyl-[acp] methyl ester. 3-Hydroxypimeloyl-[acp] methyl ester <=> Enoylpimeloyl-[acp] methyl ester + H2O (R10121, EC 4.2.1.59). Catalysed by 3-hydroxyacyl-[acyl-carrier-protein] dehydratase: fabZ.
Step 9: Enoylpimeloyl-[acp] methyl ester => Pimeloyl-[acyl-carrier protein] methyl ester. Enoylpimeloyl-[acp] methyl ester + NADPH + H+ <=> Pimeloyl-[acyl-carrier protein] methyl ester + NADP+ (R10122, EC 1.3.1.10). Catalysed by enoyl-[acyl-carrier protein] reductase I: DR64_3795, DR64_5695, DR64_8374.
Step 10: Pimeloyl-[acyl-carrier protein] methyl ester => Pimeloyl-[acyl-carrier protein]. Reaction R09725. No gene is listed for this step.

Further reactions
  8-Amino-7-(carboxyamino)nonanoate => Dethiobiotin. 8-Amino-7-(carboxyamino)nonanoate + ATP <=> Dethiobiotin + ADP + Orthophosphate (R12934, EC 6.3.3.3). Catalysed by dethiobiotin synthetase: bioD.
  Biotin => Biotinyl-5'-AMP. ATP + Biotin <=> Diphosphate + Biotinyl-5'-AMP (R01074, EC 6.3.4.15). Catalysed by BirA family transcriptional regulator, biotin operon repressor / biotin---[acetyl-CoA-carboxylase] ligase: DR64_1903.
  Biotinyl-5'-AMP => Holo-[carboxylase]. Biotinyl-5'-AMP + Apo-[carboxylase] <=> AMP + Holo-[carboxylase] (R05145, EC 6.3.4.15). Catalysed by BirA family transcriptional regulator, biotin operon repressor / biotin---[acetyl-CoA-carboxylase] ligase: DR64_1903.

Compounds on the reference map, across all species
L-Lysine; Urea; Biotin; 7,8-Diaminononanoate; Pimeloyl-CoA; 8-Amino-7-oxononanoate; Malonyl-[acyl-carrier protein]; Biotinyl-CoA; Dethiobiotin; Pimelate; Biocytin; Biotinyl-5'-AMP; Holo-[carboxylase]; Malonyl-[acp] methyl ester; Pimeloyl-[acyl-carrier protein]; Pimeloyl-[acyl-carrier protein] methyl ester; 3-Ketoglutaryl-[acp] methyl ester; 3-Hydroxyglutaryl-[acp] methyl ester; Enoylglutaryl-[acp] methyl ester; Glutaryl-[acp] methyl ester; 3-Ketopimeloyl-[acp] methyl ester; 3-Hydroxypimeloyl-[acp] methyl ester; Enoylpimeloyl-[acp] methyl ester; Bisnorbiotin; Tetranorbiotin; Biotin sulfoxide; Biotin sulfone; Long-chain acyl-[acyl-carrier protein]; 8-Amino-7-(carboxyamino)nonanoate

The pathway described above: Biotin metabolism - Paraburkholderia xenovorans LB400
KEGG pathway bxb00780
Class: Metabolism > Metabolism of cofactors and vitamins

Biotin (vitamin H or vitamin B7) is the essential cofactor of biotin-dependent carboxylases, such as pyruvate carboxylase and acetyl-CoA carboxylase. Mammals cannot synthesize biotin, while in bacteria, fungi, and plants it is synthesized from pimelate thioester through different pathways. In E. coli and many organisms, pimelate thioester is derived from malonyl-ACP. The pathway starts with the methylation to malonyl-ACP methyl ester, followed by the fatty acid chain elongation cycle to form pimeloyl-ACP methyl ester, which is then demethylated to form pimeloyl-ACP. Pimeloyl-ACP is converted to biotin through the final four steps in the biotin bicyclic ring assembly, which are conserved among biotin-producing organisms. In B. subtilis, biotin is derived from pimeloyl-ACP formed by oxidative cleavage of long-chain acyl-ACPs. Some bacteria synthesize biotin from pimeloyl-CoA derived from pimelate. Biotin is covalently attached to biotin-dependent carboxylase by biotin protein ligase, also known as holocarboxylase synthase in mammals, to form an active holocarboxylase. After degradation of the biotinylated carboxylase into biocytin, it is further degraded by biotinidase to release free biotin, which is recycled in holocarboxylase synthesis. Biotin is catabolized by beta-oxidation of the valeric acid side chain or oxidation of sulfur in the heterocyclic ring.

Modules complete in this genome
  Biotin biosynthesis, pimeloyl-ACP/CoA => biotin (M00123)

Related pathways
  Fatty acid biosynthesis; Lysine degradation
